MapMan bin: Protein homeostasis > ubiquitin-proteasome system > membrane-associated protein degradation > ER-associated protein degradation (ERAD) > substrate extraction > substrate-to-CDC48 bridging factor (PUX1)
Species: Asparagus officinalis
Database: MapMan bin assignment (PLAZA 5.0)
Identifier: 19.2.4.2.2.1
Parent bin: Protein homeostasis > ubiquitin-proteasome system > membrane-associated protein degradation > ER-associated protein degradation (ERAD) > substrate extraction

Genes assigned to this bin (1):
- evm.TU.AsparagusV1_02.965.V1.1
